Synthesis and degradation of ketone bodies in Pan troglodytes
Subsystem of Path2Models BMID000000141799, a genome-scale metabolic model of Pan troglodytes. It holds 5 reactions and 9 genes.
The model assigns no subsystems; reactions are grouped by the KEGG pathway of their KEGG reaction, so a group may be only a fragment of its pathway. Arrows are two-way because the pipeline did not curate directions.

1. (R)-3-Hydroxybutanoate:NAD+ oxidoreductase, EC 1.1.1.30
   (R)-3-hydroxybutanoate + NAD(+) <-> H(+) + NADH(2-) + acetoacetate  (intracellular)
   Genes: BDH1 or BDH2
   KEGG R01361

2. (S)-3-hydroxy-3-methylglutaryl-CoA acetoacetate-lyase (acetyl-CoA-forming), EC 4.1.3.4
   acetoacetate + acetyl-CoA(4-) <-> (3S)-3-hydroxy-3-methylglutaryl-CoA(5-)  (intracellular)
   Genes: HMGCL
   KEGG R01360

3. acetyl-CoA:acetoacetyl-CoA C-acetyltransferase (thioester-hydrolysing, carboxymethyl-forming), EC 2.3.3.10, 4.1.3.5
   H(+) + CoA + (3S)-3-hydroxy-3-methylglutaryl-CoA(5-) <-> acetoacetyl-CoA(4-) + H2O + acetyl-CoA(4-)  (intracellular)
   Genes: HMGCS2 or HMGCS1
   KEGG R01978

4. Acetyl-CoA:acetyl-CoA C-acetyltransferase, EC 2.3.1.16, 2.3.1.9
   CoA + acetoacetyl-CoA(4-) <-> 2 acetyl-CoA(4-)  (intracellular)
   Genes: ACAT1 or ACAT2
   KEGG R00238

5. succinyl-CoA:acetoacetate CoA-transferase, EC 2.8.3.5
   acetoacetate + succinyl-CoA(5-) <-> acetoacetyl-CoA(4-) + succinate(2-)  (intracellular)
   Genes: OXCT2 or OXCT1
   KEGG R00410

Genes: ACAT1, ACAT2, HMGCS2, HMGCS1, HMGCL, BDH1, BDH2, OXCT2, OXCT1